DTTP biosynthesis in [Borrelia] finlandensis

Class: Pyrimidine metabolism. Proteins placed by automatic annotation (unreviewed entries).

Member: thymidylate synthase (FAD) (EC 2.1.1.148). Genes: thyX (BSV1_A117, A0A806C7H3)
  dUMP + (6R)-5,10-methylene-5,6,7,8-tetrahydrofolate + NADPH + H(+) = dTMP + (6S)-5,6,7,8-tetrahydrofolate + NADP(+) [RHEA:29043]
